Organism: Fictibacillus enclensis. Proteins placed by automatic annotation (unreviewed entries).

Sub-pathway: L-leucine from 3-methyl-2-oxobutanoate
Step 1 of 4: 2-isopropylmalate synthase (EC 2.3.3.13). Genes: leuA (AS030_14490, A0A0V8J9K8)
  3-methyl-2-oxobutanoate + acetyl-CoA + H2O = (2S)-2-isopropylmalate + CoA + H(+) [RHEA:21524]
Step 2 of 4: 3-isopropylmalate dehydratase (EC 4.2.1.33). Genes: leuD (AS030_14505, A0A0V8J9Z8), leuC (AS030_14500, A0A0V8JAS6)
  (2R,3S)-3-isopropylmalate = (2S)-2-isopropylmalate [RHEA:32287]
Step 3 of 4: 3-isopropylmalate dehydrogenase (EC 1.1.1.85). Genes: leuB (AS030_14495, A0A0V8J9D1)
  (2R,3S)-3-isopropylmalate + NAD(+) = 4-methyl-2-oxopentanoate + CO2 + NADH [RHEA:32271]
Step 4 of 4: branched-chain-amino-acid transaminase (EC 2.6.1.42). Genes: ilvE (AS030_14465, A0A0V8J9R0)
  L-valine + 2-oxoglutarate = 3-methyl-2-oxobutanoate + L-glutamate [RHEA:24813]
  L-leucine + 2-oxoglutarate = 4-methyl-2-oxopentanoate + L-glutamate [RHEA:18321]
  L-isoleucine + 2-oxoglutarate = (S)-3-methyl-2-oxopentanoate + L-glutamate [RHEA:24801]

Pathway: L-leucine biosynthesis (amino-acid biosynthesis) in Fictibacillus enclensis.
